Organism: Spirodela polyrhiza
Source: MapMan bin assignment (MapMan store resource 545)

Genes assigned to this bin (1):
- spipo2g0019700

MapMan bin: RNA processing > organelle machinery > RNA modification > C-to-U RNA editing > PPR-type RNA editing factor activities > RNA editing factor (OTP86)
Identifier: 16.6.2.2.4.51
Parent bin: RNA processing > organelle machinery > RNA modification > C-to-U RNA editing > PPR-type RNA editing factor activities
